Phenylalanine, tyrosine and tryptophan biosynthesis - Acetobacterium carbinolicum
KEGG pathway acag00400
Organism: Acetobacterium carbinolicum (Prokaryotes > Bacteria > Clostridia > Acetobacterium)
Derived from the reference map by orthology, which does not show that the pathway is active here.
Only part of this genome's gene assignments is listed here.
Class: Metabolism > Amino acid metabolism

[Reactions]
* 2-Dehydro-3-deoxy-D-arabino-heptonate 7-phosphate => 3-Dehydroquinate. 2-Dehydro-3-deoxy-D-arabino-heptonate 7-phosphate <=> 3-Dehydroquinate + Orthophosphate (R03083, EC 4.2.3.4). Catalysed by 3-dehydroquinate synthase: aroB (ACIZ62_04625).
